Organism: Rosa chinensis
Source: RchinensisCyc enzyme list, placed on PMN pathways by enzyme name (computationally predicted pathway/genome database)

Reactions in order:
1. 4-coumarate + coenzyme A + ATP => (E)-4-coumaroyl-CoA + AMP + diphosphate (EC 6.2.1.12)
   enzyme: 4-coumarate--CoA ligase, encoded by RcHm_v2.0_Chr5g0057231, RcHm_v2.0_Chr5g0057421, RcHm_v2.0_Chr5g0057431, RcHm_v2.0_Chr5g0057541, RcHm_v2.0_Chr5g0057631, RcHm_v2.0_Chr1g0384231, RcHm_v2.0_Chr7g0218731, RcHm_v2.0_Chr2g0131501, RcHm_v2.0_Chr6g0304091, RcHm_v2.0_Chr3g0488561, RcHm_v2.0_Chr3g0488571, RcHm_v2.0_Chr4g0402711
2. 3 H+ + (E)-4-coumaroyl-CoA + 3 malonyl-CoA => naringenin chalcone + 3 CO2 + 4 coenzyme A (EC 2.3.1.74)
   enzyme: naringenin-chalcone synthase, encoded by RcHm_v2.0_Chr1g0316441, RcHm_v2.0_Chr1g0316451, RcHm_v2.0_Chr1g0316461, RcHm_v2.0_Chr1g0354021, RcHm_v2.0_Chr4g0399981
3. naringenin chalcone => (2S)-naringenin (EC 5.5.1.6)
   enzyme: Chalcone isomerase, encoded by RcHm_v2.0_Chr6g0290951, RcHm_v2.0_Chr7g0221421, RcHm_v2.0_Chr7g0221431, RcHm_v2.0_Chr5g0028871, RcHm_v2.0_Chr6g0311981, RcHm_v2.0_Chr1g0365111
4. (2S)-naringenin + 2-oxoglutarate + dioxygen => (+)-dihydrokaempferol + succinate + CO2 (EC 1.14.11.9)
   no enzyme is linked to this step in the database
5. 4 H+ + (E)-4-coumaroyl-CoA + 3 malonyl-CoA + NADPH => isoliquiritigenin + 4 coenzyme A + 3 CO2 + NADP+ + H2O (EC 2.3.1.170)
   enzyme: chalcone reductase, encoded by RcHm_v2.0_Chr1g0374851
   follows step 1

Genes (24): RcHm_v2.0_Chr5g0057231, RcHm_v2.0_Chr5g0057421, RcHm_v2.0_Chr5g0057431, RcHm_v2.0_Chr5g0057541, RcHm_v2.0_Chr5g0057631, RcHm_v2.0_Chr1g0384231, RcHm_v2.0_Chr7g0218731, RcHm_v2.0_Chr2g0131501, RcHm_v2.0_Chr6g0304091, RcHm_v2.0_Chr3g0488561, RcHm_v2.0_Chr3g0488571, RcHm_v2.0_Chr4g0402711, RcHm_v2.0_Chr1g0316441, RcHm_v2.0_Chr1g0316451, RcHm_v2.0_Chr1g0316461, RcHm_v2.0_Chr1g0354021, RcHm_v2.0_Chr4g0399981, RcHm_v2.0_Chr6g0290951, RcHm_v2.0_Chr7g0221421, RcHm_v2.0_Chr7g0221431, RcHm_v2.0_Chr5g0028871, RcHm_v2.0_Chr6g0311981, RcHm_v2.0_Chr1g0365111, RcHm_v2.0_Chr1g0374851

Pathway name: flavonoid biosynthesis

Identifier: PWY1F-FLAVSYN
Synonyms: flavonoid biosynthesis
Pathway class: Flavonoid Biosynthesis
Linked pathways: 4-coumarate -> phenylpropanoid biosynthesis, initial reactions; (+)-dihydrokaempferol -> flavonol biosynthesis -> leucopelargonidin and leucocyanidin biosynthesis
Evidence in the reference record: experimental
References: PMID 10536025

Summary (from the reference record of this pathway):
Flavonoids are secondary metabolites formed from phenylpropanoid and fatty acid derivatives and have important functions, acting as UV-B protectors [PMID 11724379], attractors of pollinators and seed dispersers, insect feeding attractors, anti-feedants, signal molecules in legume-rhizobium bacteria interactions [PMID 3738520], and fungicides. Flavonoids have also received a lot of attention due to their effect of human health. In some plant species, flavonoids are required for fertility, but this is not the case in Arabidopsis [PMID 8672888]. Biosynthesis is thought to occur in the cytoplasm through enzymes that are associated with the endoplasmatic reticulum membranes [PMID 3321063] where the enzymes form a large, macromolecular complex [PMID 10536025]. The structure of the major flavonoids in Arabidopsis have recently been described [PMID 10514319]. Under greenhouse conditions, only kaempferol glycosides accumulate in Arabidopsis. With higher UV exposure, quercetin metabolites can be detected as well [PMID 10514319]. Most flavonoids accumulate in the vacuole, the cuticular wax and in the cell wall [PMID 10975502]. Flavonoids constitute a relatively diverse family of aromatic molecules that are derived from Phenylalanine and malonyl-coenzyme A (CoA; via the fatty acidic pathway). [PMID 11402179] There are six major subgroups found in most higher plants: the chalcones, flavones, flavonols, flavandiols, anthocyanins, and condensed tannins (proanthocyanidins); a seventh group, the aurones, are not ubiquitos. Isoflavonoids are found mostly in legumes but also in a small number of non-legume plants and another specialized form of flavonoids, the phlobaphenes (monomers: 3-deoxyanthocyanins), have been detected in only a few species so far. Stilbenes, closely related to flavonoids, are synthesized by yet another group of unrelated species.
